7-cyano-7-deazaguanine biosynthesis in Dyella telluris

Class: Purine metabolism. Proteins placed by automatic annotation (unreviewed entries).

Member: 6-carboxytetrahydropterin synthase (EC 4.1.2.50). Genes: queD (H8F01_09300, A0A7G8Q917)
  7,8-dihydroneopterin 3'-triphosphate + H2O = 6-carboxy-5,6,7,8-tetrahydropterin + triphosphate + acetaldehyde + 2 H(+) [RHEA:27966]
Member: 7-carboxy-7-deazaguanine synthase (EC 4.3.99.3). Genes: queE (H8F01_13785, A0A7G8QAM0)
  6-carboxy-5,6,7,8-tetrahydropterin + H(+) = 7-carboxy-7-carbaguanine + NH4(+) [RHEA:27974]
Member: 7-cyano-7-deazaguanine synthase (EC 6.3.4.20). Genes: queC (H8F01_13790, A0A7G8Q082)
  7-carboxy-7-carbaguanine + NH4(+) + 2 ATP = 7-cyano-7-carbaguanine + 2 AMP + 2 diphosphate + 2 H(+) [RHEA:27982]
